Target: Otulin
Organism: Rattus norvegicus (translated from human by orthology)
Evidence: text mining, prediction, high-throughput screens or automatic expansion of pathway diagrams; not curated as such by hand
Identifier: B0BMY6

Text-mined or predicted regulation:
- Transcription factors without a cited paper, each regulates transcription of Otulin: A0A8I5ZMQ8, E2f4, Egr1, Ets1, Gata3, Hnf4a, Mitf, Tfap2c, Tp53 [PAZAR, DoRothEA confidence D]; E2f6 [ENCODE-proximal]; Tfdp1 [ReMap, DoRothEA confidence D]